# Alanine, aspartate and glutamate metabolism - Erwinia tasmaniensis
KEGG pathway eta00250
Organism: Erwinia tasmaniensis (Prokaryotes > Bacteria > Enterobacteria > Erwinia)
Genes are placed on KEGG's reference pathway by orthology. The organism may not use every step.
Class: Metabolism > Amino acid metabolism

## GABA (gamma-Aminobutyrate) shunt (module M00027, partly present)
Step 1: L-Glutamate => 4-Aminobutanoate. Reaction R00261. No gene is listed for this step.
Step 2: 4-Aminobutanoate <=> Succinate semialdehyde. 4-Aminobutanoate + 2-Oxoglutarate <=> Succinate semialdehyde + L-Glutamate (R01648, EC 2.6.1.19). Catalysed by 4-aminobutyrate aminotransferase: goaG (ETA_11900).
Step 3: Succinate semialdehyde => Succinate. Succinate semialdehyde + NAD+ + H2O <=> Succinate + NADH + H+ (R00713, EC 1.2.1.16, 1.2.1.24). Catalysed by succinate-semialdehyde dehydrogenase / glutarate-semialdehyde dehydrogenase: ETA_20880; succinate-semialdehyde dehydrogenase: aldD (ETA_07770). Alternatively: Succinate semialdehyde + NADP+ + H2O <=> Succinate + NADPH + H+ (R00714, EC 1.2.1.16, 1.2.1.79). Catalysed by succinate-semialdehyde dehydrogenase / glutarate-semialdehyde dehydrogenase: ETA_20880; succinate-semialdehyde dehydrogenase: aldD.

## Further reactions
L-Glutamate <=> Ammonia + 2-Oxoglutarate. L-Glutamate + NAD+ + H2O <=> 2-Oxoglutarate + Ammonia + NADH + H+ (R00243, EC 1.4.1.3). Catalysed by glutamate dehydrogenase (NAD(P)+): gdhA (ETA_17440).
L-Glutamate <=> Ammonia + 2-Oxoglutarate. L-Glutamate + NADP+ + H2O <=> 2-Oxoglutarate + Ammonia + NADPH + H+ (R00248, EC 1.4.1.13, 1.4.1.3). Catalysed by glutamate dehydrogenase (NAD(P)+): gdhA; glutamate synthase (NADPH) large chain: ETA_03080.
L-Glutamine + 2-Oxoglutarate => L-Glutamate. 2 L-Glutamate + NADP+ <=> L-Glutamine + 2-Oxoglutarate + NADPH + H+ (R00114, EC 1.4.1.13). Catalysed by glutamate synthase (NADPH) large chain: ETA_03080.
L-Glutamate => L-Glutamine. ATP + L-Glutamate + Ammonia <=> ADP + Orthophosphate + L-Glutamine (R00253, EC 6.3.1.2). Catalysed by glutamine synthetase: glnA (ETA_00300).
L-Glutamine => Ammonia + L-Glutamate. L-Glutamine + H2O <=> L-Glutamate + Ammonia (R00256, EC 3.5.1.2, 6.3.5.5). Catalysed by glutaminase: glsA (ETA_16980); carbamoyl-phosphate synthase large subunit: carB (ETA_07190); carbamoyl-phosphate synthase small subunit: carA (ETA_07180).
L-Glutamine => Carbamoyl phosphate. 2 ATP + L-Glutamine + HCO3- + H2O <=> 2 ADP + Orthophosphate + L-Glutamate + Carbamoyl phosphate (R00575, EC 6.3.5.5). Catalysed by carbamoyl-phosphate synthase large subunit: carB; carbamoyl-phosphate synthase small subunit: carA.
2-Oxoglutaramate => 2-Oxoglutarate. 2-Oxoglutaramate + H2O <=> 2-Oxoglutarate + Ammonia (R00269, EC 3.5.1.3). Catalysed by omega-amidase: ETA_26120.
L-Glutamine => D-Glucosamine 6-phosphate. L-Glutamine + D-Fructose 6-phosphate <=> L-Glutamate + D-Glucosamine 6-phosphate (R00768, EC 2.6.1.16). Catalysed by glutamine---fructose-6-phosphate transaminase (isomerizing): glmS (ETA_34720).
L-Glutamine => 5-Phosphoribosylamine. 5-Phosphoribosylamine + Diphosphate + L-Glutamate <=> L-Glutamine + 5-Phospho-alpha-D-ribose 1-diphosphate + H2O (R01072, EC 2.4.2.14). Catalysed by amidophosphoribosyltransferase: purF (ETA_11780).
(S)-1-Pyrroline-5-carboxylate <=> L-Glutamate. (S)-1-Pyrroline-5-carboxylate + NAD+ + 2 H2O <=> L-Glutamate + NADH + H+ (R00707, EC 1.2.1.88). Catalysed by RHH-type transcriptional regulator, proline utilization regulon repressor / proline dehydrogenase / delta 1-pyrroline-5-carboxylate dehydrogenase: putA (ETA_14300).
(S)-1-Pyrroline-5-carboxylate <=> L-Glutamate. (S)-1-Pyrroline-5-carboxylate + NADP+ + 2 H2O <=> L-Glutamate + NADPH + H+ (R00708, EC 1.2.1.88). Catalysed by RHH-type transcriptional regulator, proline utilization regulon repressor / proline dehydrogenase / delta 1-pyrroline-5-carboxylate dehydrogenase: putA.
L-Alanine <=> Pyruvate. L-Alanine + 2-Oxoglutarate <=> Pyruvate + L-Glutamate (R00258, EC 2.6.1.2). Catalysed by alanine-synthesizing transaminase: ETA_12020.
2-Oxosuccinamate => Oxaloacetate. 2-Oxosuccinamate + H2O <=> Oxaloacetate + Ammonia (R00348, EC 3.5.1.3). Catalysed by omega-amidase: ETA_26120.
L-Aspartate <=> Oxaloacetate. L-Aspartate + 2-Oxoglutarate <=> Oxaloacetate + L-Glutamate (R00355, EC 2.6.1.1). Catalysed by aspartate aminotransferase: aspC (ETA_21260).
L-Aspartate => Oxaloacetate. L-Aspartate + H2O + Oxygen <=> Oxaloacetate + Ammonia + Hydrogen peroxide (R00357, EC 1.4.3.16). Catalysed by L-aspartate oxidase: nadB (ETA_09830).
L-Asparagine => L-Aspartate. L-Asparagine + H2O <=> L-Aspartate + Ammonia (R00485, EC 3.5.1.1). Catalysed by L-asparaginase: ansA (ETA_15640); L-asparaginase / beta-aspartyl-peptidase: ybiK (ETA_21920).
L-Aspartate => Fumarate. L-Aspartate <=> Fumarate + Ammonia (R00490, EC 4.3.1.1). Catalysed by aspartate ammonia-lyase: aspA (ETA_29860).
L-Aspartate <=> L-Asparagine. ATP + L-Aspartate + L-Glutamine + H2O <=> AMP + Diphosphate + L-Asparagine + L-Glutamate (R00578, EC 6.3.5.4). Catalysed by asparagine synthase (glutamine-hydrolysing): asnB (ETA_23350).
L-Aspartate => N6-(1,2-Dicarboxyethyl)-AMP. GTP + IMP + L-Aspartate <=> GDP + Orthophosphate + N6-(1,2-Dicarboxyethyl)-AMP (R01135, EC 6.3.4.4). Catalysed by adenylosuccinate synthase: purA (ETA_29620).
N6-(1,2-Dicarboxyethyl)-AMP => Fumarate. N6-(1,2-Dicarboxyethyl)-AMP <=> Fumarate + AMP (R01083, EC 4.3.2.2). Catalysed by adenylosuccinate lyase: purB (ETA_19690).
L-Aspartate => N-Carbamoyl-L-aspartate. Carbamoyl phosphate + L-Aspartate <=> Orthophosphate + N-Carbamoyl-L-aspartate (R01397, EC 2.1.3.2). Catalysed by aspartate carbamoyltransferase catalytic subunit: pyrB (ETA_03630); aspartate carbamoyltransferase regulatory subunit: pyrI (ETA_03620).
L-Aspartate => N-(L-Arginino)succinate. ATP + L-Citrulline + L-Aspartate <=> AMP + Diphosphate + N-(L-Arginino)succinate (R01954, EC 6.3.4.5). Catalysed by argininosuccinate synthase: argG (ETA_01360).
N-(L-Arginino)succinate => Fumarate. N-(L-Arginino)succinate <=> Fumarate + L-Arginine (R01086, EC 4.3.2.1). Catalysed by argininosuccinate lyase: argH (ETA_01370).
